Clusters of the STRING functional association network
Organism: Shewanella frigidimarina NCIMB 400

Mixed, incl. DNA breaking-rejoining enzyme, catalytic core, and Helix-turn-helix XRE-family like proteins: SFRI_RS08495, SFRI_RS08500, SFRI_RS08505, SFRI_RS08510, Sfri_1652, SFRI_RS08520, SFRI_RS08525, SFRI_RS08535, SFRI_RS08540, SFRI_RS08545, SFRI_RS17575, SFRI_RS17580, SFRI_RS17725, SFRI_RS17730, SFRI_RS17735, SFRI_RS17740
DNA excision, and UvrD/REP helicase N-terminal domain: rep, uvrB, uvrC, uvrD, uvrA
Mixed, incl. Lambda repressor-like, DNA-binding domain superfamily, and DNA replication initiation: SFRI_RS08495, SFRI_RS08500, SFRI_RS08505, SFRI_RS08510, Sfri_1652, SFRI_RS08520, SFRI_RS08525, SFRI_RS08535, SFRI_RS08540, SFRI_RS08545
Mixed, incl. DNA replication initiation, and Integrase/recombinase, N-terminal: SFRI_RS08520, SFRI_RS08525, SFRI_RS08535, SFRI_RS08540, SFRI_RS08545
Mixed, incl. LexA-like, and Lambda repressor-like, DNA-binding domain superfamily: SFRI_RS08495, SFRI_RS08500, SFRI_RS08505, SFRI_RS08510, Sfri_1652
Mixed, incl. Integrase, catalytic core, and Domain of unknown function DUF4113: Sfri_2856, SFRI_RS14770, SFRI_RS21085, SFRI_RS17770, Sfri_3450, SFRI_RS17780, SFRI_RS21795, SFRI_RS17785, SFRI_RS20355, Sfri_3961, SFRI_RS20365
Mixed, incl. Domain of unknown function DUF4113, and LexA-like: SFRI_RS21085, SFRI_RS17770, Sfri_3450, SFRI_RS17780, SFRI_RS21795, SFRI_RS17785
Mixed, incl. Transposase, and Transposase IS3/IS911family: Sfri_2856, SFRI_RS14770, SFRI_RS20355, Sfri_3961, SFRI_RS20365
Mixed, incl. Protein of unknown function DUF805, and Type I restriction enzyme R protein N terminus (HSDR_N): SFRI_RS21845, SFRI_RS08460, SFRI_RS08465, SFRI_RS08470, SFRI_RS08475, SFRI_RS08480, SFRI_RS08485, SFRI_RS08490, SFRI_RS08595, SFRI_RS09125, SFRI_RS20770, SFRI_RS20775
Uncharacterized: SFRI_RS21845, SFRI_RS08460, SFRI_RS08465, SFRI_RS08470, SFRI_RS08475
Mostly uncharacterized, incl. Domain of unknown function DUF4440, and Protein of unknown function DUF1499: SFRI_RS13025, SFRI_RS13030, SFRI_RS13035, SFRI_RS13040, SFRI_RS18585, Sfri_3616, SFRI_RS18595, SFRI_RS18600, SFRI_RS18605, SFRI_RS18610, prlC, SFRI_RS19930, SFRI_RS21105
Mixed, incl. Domain of unknown function DUF4440, and Protein of unknown function DUF1499: SFRI_RS18585, Sfri_3616, SFRI_RS18595, SFRI_RS18600, SFRI_RS18605, SFRI_RS18610
DAHP synthase, class 1, and DNA-binding HTH domain, TetR-type: aroG, SFRI_RS11840, SFRI_RS15065, SFRI_RS15075, SFRI_RS16505, SFRI_RS16510
Mixed, incl. Glycine transporter, and Protein ubiquitination: SFRI_RS03055, SFRI_RS03060, SFRI_RS03065, SFRI_RS03070, SFRI_RS03075
LexA-like, and AAA domain: SFRI_RS01365, lexA, recN, SFRI_RS10100, SFRI_RS10105
Mixed, incl. rRNA (guanine-N7)-methylation, and GTP-binding protein TrmE/Aminomethyltransferase GcvT, domain 1: SFRI_RS20845, SFRI_RS20850, rsmG, mnmG, mnmE
Mixed, incl. Endonuclease III-like, conserved site-2, and Uracil-DNA glycosylase-like: tadA, xthA, nth, mutY, ung, sfsA
tRNA threonylcarbamoyladenosine modification, and PP-loop family: tilS, tsaB, SFRI_RS12265, mfd, tsaD, tsaE
Exodeoxyribonuclease V complex, and ATPase, AAA-3: SFRI_RS12990, SFRI_RS12995, SFRI_RS13000, recC, recB, recD
Mixed, incl. Histone-like DNA-binding protein, and Zinc finger, DksA/TraR C4-type: zapB, csrA, SFRI_RS07380, ihfA, ihfB, cspD, SFRI_RS12400, hupB, SFRI_RS16275, dksA, pcnB, hfq, SFRI_RS18160, SFRI_RS18170, SFRI_RS21700
Mixed, incl. Histone-like DNA-binding protein, and Poly A polymerase head domain: csrA, SFRI_RS07380, ihfA, ihfB, SFRI_RS16275, dksA, pcnB, hfq
Mixed, incl. Cell shape, and Cell division site: murI, murB, SFRI_RS01915, lipA, lipB, ybeD, rlpA-2, mltB, mrdB, mrdA, rlmH, rsfS, glmM1, SFRI_RS05755, ddl, glmM2, wecA, wecA-2, glsA, fkpB, lspA, murJ, slyD, mrcB, murA, lspA-2, mtgA, pmbA, tldD, SFRI_RS19170, SFRI_RS19175, rng, mreD, mreC, SFRI_RS19200, SFRI_RS19325, ftsZ, ftsA, ftsQ, murC, murG, ftsW, murD, mraY, murF, murE, ftsI, ftsL, rsmH, mraZ, glmS, glmU
Mixed, incl. Cell shape, and Cell division site: murI, murB, SFRI_RS01915, lipA, lipB, ybeD, rlpA-2, mltB, mrdB, mrdA, rlmH, rsfS, glmM1, SFRI_RS05755, ddl, glmM2, wecA, wecA-2, glsA, mrcB, murA, mtgA, pmbA, tldD, SFRI_RS19170, SFRI_RS19175, rng, mreD, mreC, SFRI_RS19200, SFRI_RS19325, ftsZ, ftsA, ftsQ, murC, murG, ftsW, murD, mraY, murF, murE, ftsI, ftsL, rsmH, mraZ, glmS, glmU
Mixed, incl. Peptidoglycan synthesis, and Cell division site: murI, murB, SFRI_RS01915, lipA, lipB, ybeD, rlpA-2, mltB, mrdB, mrdA, rlmH, rsfS, glmM1, ddl, glmM2, wecA, wecA-2, glsA, mrcB, murA, mtgA, SFRI_RS19325, ftsZ, ftsA, ftsQ, murC, murG, ftsW, murD, mraY, murF, murE, ftsI, ftsL, rsmH, mraZ, glmS, glmU
Peptidoglycan synthesis, and Cell division site: murI, murB, SFRI_RS01915, glmM1, ddl, glmM2, wecA, wecA-2, glsA, mrcB, murA, mtgA, SFRI_RS19325, ftsZ, ftsA, ftsQ, murC, murG, ftsW, murD, mraY, murF, murE, ftsI, ftsL, rsmH, mraZ, glmS, glmU
Peptidoglycan biosynthesis, and Cell division site: murB, SFRI_RS01915, ddl, wecA, wecA-2, mrcB, murA, mtgA, SFRI_RS19325, ftsZ, ftsA, ftsQ, murC, murG, ftsW, murD, mraY, murF, murE, ftsI, ftsL, rsmH, mraZ
Peptidoglycan synthesis, and Cell division site: murB, ddl, murA, ftsZ, ftsA, ftsQ, murC, murG, ftsW, murD, mraY, murF, murE, ftsI, ftsL, rsmH, mraZ
Peptidoglycan synthesis: ddl, ftsQ, murC, murG, ftsW, murD, mraY, murF, murE, ftsI, ftsL
Mur ligase, central, and Vancomycin resistance: murC, murG, murD, mraY, murF, murE
Phosphoglucosamine mutase activity, and D-Glutamine and D-glutamate metabolism: murI, glmM1, glmM2, glsA, glmS, glmU
Mixed, incl. Rare lipoprotein A, and Cell cycle protein: rlpA-2, mltB, mrdB, mrdA, rlmH, rsfS
PmbA/TldA metallopeptidase domain 1, and Ribonuclease E/G: pmbA, tldD, SFRI_RS19170, SFRI_RS19175, rng
